Organism: Bos taurus

Receptors in cell-cell communication lists:
1. TGM2 (Protein-glutamine gamma-glutamyltransferase 2): listed by ConnectomeDB2025; inferred from the human pair; PMID 16757564

Ligand: ADGRG1